Target: Hmga1
Organism: Mus musculus (translated from human by orthology)
Evidence: text mining, prediction, high-throughput screens or automatic expansion of pathway diagrams; not curated as such by hand
Identifier: P17095
Protein name: High mobility group protein HMG-I/HMG-Y

Text-mined or predicted regulation:
- Gsk3b (Glycogen synthase kinase-3 beta) acts on Hmga1 [NetworKIN; PMID 17570479]
- Mapk9 (Mitogen-activated protein kinase 9) acts on Hmga1 [NetworKIN; PMID 17570479]
- Prkcb (Protein kinase C beta type) acts on Hmga1 [NetworKIN; PMID 17570479]
- Prkdc (DNA-dependent protein kinase catalytic subunit) acts on Hmga1 [NetworKIN; PMID 17570479]
- Hmga1 (High mobility group protein HMG-I/HMG-Y) induces transcription of Hmga1 [ExTRI; PMID 15378028, 16007157, 17510387, 18670638, 20335021, 21336378, 22389255]
- Myc (Myc proto-oncogene protein) induces transcription of Hmga1 [GEREDB; PMID 19729480]
- Transcription factors without a cited paper, each regulates transcription of Hmga1: Bach1 [ARACNe-GTEx, ReMap, DoRothEA confidence C]; Bcl3, Fosl1, Jund, Zbtb7a [ENCODE-proximal]; Cebpd, E2f6, Foxp2, Hmgn3, Smad4, Sox9, Sp4, Tfdp1, Zfx [ReMap, DoRothEA confidence D]; Ctcf, Esr1, Hnf4a, Mitf, Stat1, Tfap2c, Znf263 [PAZAR, DoRothEA confidence D]; E2f4, Vdr [ARACNe-GTEx, PAZAR, DoRothEA confidence D]; Egr1 [ENCODE-proximal, PAZAR, ReMap, DoRothEA confidence B]; Ets1 [HOCOMOCO, PAZAR, DoRothEA confidence C]; Fos [ENCODE-proximal, JASPAR, PAZAR, DoRothEA confidence C]; Pax6, Znf740 [JASPAR, ReMap, DoRothEA confidence C]
- Phosphorylation at Ser44 by Prkca [REACH; PMID 11406267]
- Phosphorylation at Ser99 by Atm [REACH, Sparser; PMID 20123066, 33409278]